Glycogen biosynthesis in Posidoniimonas corsicana

Class: Glycan biosynthesis. Proteins placed by automatic annotation (unreviewed entries).

Member: glucose-1-phosphate adenylyltransferase (EC 2.7.7.27). Genes: glgC_1 (KOR34_20090, A0A5C5VHB7)
  alpha-D-glucose 1-phosphate + ATP + H(+) = ADP-alpha-D-glucose + diphosphate [RHEA:12120]
Member: starch synthase (EC 2.4.1.21). Genes: glgA (KOR34_48290, A0A5C5UV47)
  [(1->4)-alpha-D-glucosyl](n) + ADP-alpha-D-glucose = [(1->4)-alpha-D-glucosyl](n+1) + ADP + H(+) [RHEA:18189]
Other members. Genes: glgB_1 (KOR34_11930, A0A5C5VEF0), glgC_2 (KOR34_31230, A0A5C5VK12)
